# Dioxin degradation - Gordonia pseudamarae
KEGG pathway gpd00621
Organism: Gordonia pseudamarae (Prokaryotes > Bacteria > Actinomycetota > Gordonia)
Genes are placed on KEGG's reference pathway by orthology. The organism may not use every step.
Class: Metabolism > Xenobiotics biodegradation and metabolism

Dioxins and dioxin-like compounds, including PCDDs, PCDFs and PCBs, are persistent organic pollutants (POPs) that are resistant to environmental degradation. However, POPs can be degraded by certain microorganisms with acquisition of a novel set of enzymes, such as biphenyl degradation by Paraburkholderia xenovorans LB400 involving four novel enzymes encoded in operon-like structures. DDT, another POP, and carbazol are also known to be degraded in similar pathways.

Reactions:
- 2-Hydroxy-2,4-pentadienoate => 4-Hydroxy-2-oxopentanoate. 2-Hydroxy-2,4-pentadienoate + H2O <=> 4-Hydroxy-2-oxopentanoate (R02601, EC 4.2.1.80). Catalysed by 2-keto-4-pentenoate hydratase: GII33_03270, GII33_08530, GII33_16075.
- 4-Hydroxy-2-oxopentanoate => Pyruvate + Acetaldehyde. Acetaldehyde + Pyruvate <=> 4-Hydroxy-2-oxopentanoate (R00750, EC 4.1.3.39). Catalysed by 4-hydroxy 2-oxovalerate aldolase: dmpG (GII33_03280), dmpG (GII33_08540), dmpG (GII33_16065), dmpG (GII33_21665).
- Acetaldehyde => Acetyl-CoA. Acetaldehyde + CoA + NAD+ <=> Acetyl-CoA + NADH + H+ (R00228, EC 1.2.1.10). Catalysed by acetaldehyde dehydrogenase: GII33_03275, GII33_08535, GII33_16070, GII33_21670.
- 2-Hydroxymuconate <=> gamma-Oxalocrotonate (R03966, EC 5.3.2.6). Catalysed by 4-oxalocrotonate tautomerase: GII33_13080.
